MapMan bin: Protein biosynthesis > translation initiation > Pre-Initiation Complex (PIC) module > eIF3 mRNA-to-PIC binding complex > component eIF3b
Species: Physcomitrium patens
Database: MapMan bin assignment (PLAZA 5.0)
Identifier: 17.4.1.3.2
Parent bin: Protein biosynthesis > translation initiation > Pre-Initiation Complex (PIC) module > eIF3 mRNA-to-PIC binding complex

Genes assigned to this bin (2):
- LOC112284860 (eukaryotic translation initiation factor 3 subunit B)
- LOC112288509 (eukaryotic translation initiation factor 3 subunit B)
